Pathway: O-Antigen nucleotide sugar biosynthesis - Silvanigrella aquatica
KEGG pathway saqi00541
Organism: Silvanigrella aquatica (Prokaryotes > Bacteria > Bdellovibrionota > Silvanigrella)
The steps and any description are KEGG's general ones. This genome's genes are matched to them by orthology.
Class: Metabolism > Glycan biosynthesis and metabolism

dTDP-L-Rha biosynthesis, Glc-1P => dTDP-L-Rha (module M00793, partly present)
Step 1: D-Glucose 1-phosphate => dTDP-glucose. dTTP + D-Glucose 1-phosphate <=> Diphosphate + dTDP-glucose (R02328, EC 2.7.7.24). Catalysed by glucose-1-phosphate thymidylyltransferase: AXG55_10550.
Step 2: dTDP-glucose => dTDP-4-oxo-6-deoxy-D-glucose. dTDP-glucose <=> dTDP-4-oxo-6-deoxy-D-glucose + H2O (R06513, EC 4.2.1.46). Catalysed by dTDP-glucose 4,6-dehydratase: AXG55_10545.
Step 3: dTDP-4-oxo-6-deoxy-D-glucose <=> dTDP-4-dehydro-beta-L-rhamnose (R06514, EC 5.1.3.13). Catalysed by dTDP-4-dehydrorhamnose 3,5-epimerase: AXG55_12015.
Step 4: dTDP-4-dehydro-beta-L-rhamnose => dTDP-L-rhamnose. Reaction R02777. No gene is listed for this step.

CDP-Abe biosynthesis, Glc-1P => CDP-Abe (module M01030, partly present)
Step 1: D-Glucose 1-phosphate <=> CDP-glucose. CTP + D-Glucose 1-phosphate <=> Diphosphate + CDP-glucose (R00956, EC 2.7.7.33). Catalysed by glucose-1-phosphate cytidylyltransferase: AXG55_11985.
Step 2: CDP-glucose => CDP-4-dehydro-6-deoxy-D-glucose. CDP-glucose <=> CDP-4-dehydro-6-deoxy-D-glucose + H2O (R02426, EC 4.2.1.45). Catalysed by CDP-glucose 4,6-dehydratase: AXG55_12050.
Step 3: CDP-4-dehydro-6-deoxy-D-glucose => CDP-4-dehydro-3,6-dideoxy-D-glucose. Reaction R03391 or R03392. No gene is listed for this step.
Step 4: CDP-4-dehydro-3,6-dideoxy-D-glucose => CDP-abequose. Reaction R08711. No gene is listed for this step.

Further reactions
* dTDP-4-oxo-6-deoxy-D-glucose => dTDP-4-amino-4,6-dideoxy-D-galactose. dTDP-4-amino-4,6-dideoxy-D-galactose + 2-Oxoglutarate <=> dTDP-4-oxo-6-deoxy-D-glucose + L-Glutamate (R04438, EC 2.6.1.59). Catalysed by dTDP-4-amino-4,6-dideoxygalactose transaminase: AXG55_09930.
* D-Mannose 1-phosphate <=> GDP-mannose. GTP + D-Mannose 1-phosphate <=> Diphosphate + GDP-mannose (R00885, EC 2.7.7.13). Catalysed by mannose-1-phosphate guanylyltransferase: AXG55_09540.
* N-Acetyl-alpha-D-glucosamine 1-phosphate => UDP-N-acetyl-alpha-D-glucosamine. UTP + N-Acetyl-alpha-D-glucosamine 1-phosphate <=> Diphosphate + UDP-N-acetyl-alpha-D-glucosamine (R00416, EC 2.7.7.23). Catalysed by bifunctional UDP-N-acetylglucosamine pyrophosphorylase / glucosamine-1-phosphate N-acetyltransferase: AXG55_00220, AXG55_03900.

Other genes on the map
* AXG55_10040: hypothetical protein [K01784; EC 5.1.3.2]
* AXG55_11940: NAD-dependent epimerase [K01784; EC 5.1.3.2]
* AXG55_11960: hypothetical protein [K01784; EC 5.1.3.2]
* AXG55_12020: hypothetical protein [K01784; EC 5.1.3.2]
* AXG55_13615: UDP-glucose 4-epimerase GalE [K01784; EC 5.1.3.2]
* AXG55_03065: hypothetical protein [K01809; EC 5.3.1.8]
